One subsystem of AGORA2 Paeniclostridium sordellii R15892, a genome-scale metabolic model of Paeniclostridium sordellii R15892, version 2.01: 4 reactions and 4 genes.
Reactions are grouped by the subsystem they have in other AGORA2 strains.

reaction | equation | compartment | EC | gene rule | PMID
glycogen synthase (ADPGlc) | ADP alpha-D-glucoside(2-) → ADP + Glycogen + H+ | cytoplasm | 2.4.1.21 | Paeniclostridium_sordellii_R15892__.RAST.CDS.3123 | -
glycogen phosphorylase | Glycogen + phosphate → D-Glucose 1-phosphate | cytoplasm | - | Paeniclostridium_sordellii_R15892__.RAST.CDS.3122 | -
Alpha-Glucosidase | H2O + Maltose → 2 D-glucose | cytoplasm | 3.2.1.20 | Paeniclostridium_sordellii_R15892__.RAST.CDS.1153 | -
maltose O-acetyltransferase | Acetyl-CoA + Maltose ⇌ Acetyl-maltose + CoA | cytoplasm | 2.3.1.79 | Paeniclostridium_sordellii_R15892__.RAST.CDS.1152 | -

Genes: Paeniclostridium_sordellii_R15892__.RAST.CDS.3122, Paeniclostridium_sordellii_R15892__.RAST.CDS.3123, Paeniclostridium_sordellii_R15892__.RAST.CDS.1153, Paeniclostridium_sordellii_R15892__.RAST.CDS.1152

Subsystem: Starch and sucrose metabolism